7,8-dihydroneopterin triphosphate biosynthesis in Gossypium klotzschianum

Class: Cofactor biosynthesis. Proteins placed by automatic annotation (unreviewed entries).

Sub-pathway: 7,8-dihydroneopterin triphosphate from GTP
Step 1 of 1: GTP cyclohydrolase I (EC 3.5.4.16). Genes: Goklo_023498 (A0A7J8TR47)
  GTP + H2O = 7,8-dihydroneopterin 3'-triphosphate + formate + H(+) [RHEA:17473]

Not placed at a step:
Other members. Genes: Goklo_013419 (A0A7J8U4I4)
